Cyanate Degradation (SMP0346024)

Organism: Trabulsiella guamensis ATCC 49490
Category: Metabolite Pathway / Metabolic
Propagated by homology from SMP0002111

Description:
The cyanate degradation pathway begins with the transportation of cyanate into the cytosol through a cynX transporter. Once inside the cytosol cyanate reacts with hydrogen carbonate and a hydrogen ion through a cyanase resulting in the release of carbon dioxide and carbamate. Carbamate reacts spontaneously with hydrogen resulting in the release of ammonium and carbon dioxide. Carbon dioxide reacts with water through carbonic anhydrase resulting in the release of hydrogen ion and hydrogen carbonate.

Reactions among these elements:
1. Carbon dioxide + Water => Hydrogen carbonate; enzyme: carbonic anhydrase
2. Hydrogen carbonate + Cyanate + Hydrogen Ion => Carbamic acid; enzyme: CYANATE HYDRATASE
3. Hydrogen carbonate + Cyanate + Hydrogen Ion => Carbon dioxide + Carbamic acid; enzyme: CYANATE HYDRATASE

Proteins:
Cyanate hydratase; Carbonic anhydrase

Genes in the diagram:
GTGU_00835, cynS, cynT

Compounds and other labels in the diagram:
Ammonium; Carbamic acid; Carbon dioxide; Cyanate; Hydrogen carbonate; Hydrogen Ion; Protein; Water